DNA replication in Nocardia transvalensis

Class: Genetic information processing. Proteins placed by automatic annotation (unreviewed entries).

Member: ribonucleoside-diphosphate reductase (EC 1.17.4.1). Genes: BJY24_000694 (A0A7W9P968), BJY24_000696 (A0A7W9P988), BJY24_003040 (A0A7W9PEF5)
  a 2'-deoxyribonucleoside 5'-diphosphate + [thioredoxin]-disulfide + H2O = a ribonucleoside 5'-diphosphate + [thioredoxin]-dithiol [RHEA:23252]
